Organism: Fragaria vesca
Source: MapMan bin assignment (PLAZA 5.0)

Genes assigned to this bin (1):
- FvH4_1g20720

MapMan bin: Protein homeostasis > ubiquitin-proteasome system > ubiquitin-fold protein deconjugation > ubiquitin deconjugation > UBP deubiquitinase activities > deubiquitinase (UBP3-4)
Identifier: 19.2.3.1.1.2
Parent bin: Protein homeostasis > ubiquitin-proteasome system > ubiquitin-fold protein deconjugation > ubiquitin deconjugation > UBP deubiquitinase activities
